A KEGG organism pathway
Organism: Coniophora puteana (Eukaryotes > Fungi > Basidiomycetes > Agaricomycetes)
Projected from a reference pathway through KEGG orthologs, so not all of it need apply to this organism.

[Reaction sequence 1 (genes listed for only part of it)]
1) Acetyl-[acyl-carrier protein] + Malonyl-[acyl-carrier protein] => Acetoacetyl-[acp]. Acetyl-[acyl-carrier protein] + Malonyl-[acyl-carrier protein] <=> Acetoacetyl-[acp] + CO2 + Acyl-carrier protein (R04355, EC 2.3.1.86). Catalysed by fatty acid synthase subunit alpha, fungi type: CONPUDRAFT_71103.
2) Acetoacetyl-[acp] <=> (3R)-3-Hydroxybutanoyl-[acyl-carrier protein]. (3R)-3-Hydroxybutanoyl-[acyl-carrier protein] + NADP+ <=> Acetoacetyl-[acp] + NADPH + H+ (R04533, EC 1.1.1.100, 2.3.1.86). Catalysed by 3-oxoacyl-[acyl-carrier protein] reductase: CONPUDRAFT_140781; fatty acid synthase subunit alpha, fungi type: CONPUDRAFT_71103.
3) (3R)-3-Hydroxybutanoyl-[acyl-carrier protein] <=> But-2-enoyl-[acyl-carrier protein]. Reaction R04428. No gene is listed for this step.
4) But-2-enoyl-[acyl-carrier protein] <=> Butyryl-[acp]. Reaction R04429 or R04430. No gene is listed for this step.
5) Butyryl-[acp] + Malonyl-[acyl-carrier protein] => 3-Oxohexanoyl-[acp]. Butyryl-[acp] + Malonyl-[acyl-carrier protein] <=> 3-Oxohexanoyl-[acp] + CO2 + Acyl-carrier protein (R04952, EC 2.3.1.86). Catalysed by fatty acid synthase subunit alpha, fungi type: CONPUDRAFT_71103.
6) 3-Oxohexanoyl-[acp] <=> (3R)-3-Hydroxyhexanoyl-[acyl-carrier protein]. (3R)-3-Hydroxyhexanoyl-[acyl-carrier protein] + NADP+ <=> 3-Oxohexanoyl-[acp] + NADPH + H+ (R04953, EC 1.1.1.100, 2.3.1.86). Catalysed by 3-oxoacyl-[acyl-carrier protein] reductase: CONPUDRAFT_140781; fatty acid synthase subunit alpha, fungi type: CONPUDRAFT_71103.
7) (3R)-3-Hydroxyhexanoyl-[acyl-carrier protein] <=> trans-Hex-2-enoyl-[acp]. Reaction R04954. No gene is listed for this step.
8) trans-Hex-2-enoyl-[acp] <=> Hexanoyl-[acp]. Reaction R04955 or R04956. No gene is listed for this step.
9) Hexanoyl-[acp] + Malonyl-[acyl-carrier protein] => 3-Oxooctanoyl-[acp]. Hexanoyl-[acp] + Malonyl-[acyl-carrier protein] <=> 3-Oxooctanoyl-[acp] + CO2 + Acyl-carrier protein (R04957, EC 2.3.1.86). Catalysed by fatty acid synthase subunit alpha, fungi type: CONPUDRAFT_71103.
10) 3-Oxooctanoyl-[acp] <=> (3R)-3-Hydroxyoctanoyl-[acyl-carrier protein]. (3R)-3-Hydroxyoctanoyl-[acyl-carrier protein] + NADP+ <=> 3-Oxooctanoyl-[acp] + NADPH + H+ (R04536, EC 1.1.1.100, 2.3.1.86). Catalysed by 3-oxoacyl-[acyl-carrier protein] reductase: CONPUDRAFT_140781; fatty acid synthase subunit alpha, fungi type: CONPUDRAFT_71103.
11) (3R)-3-Hydroxyoctanoyl-[acyl-carrier protein] <=> trans-Oct-2-enoyl-[acp]. Reaction R04537. No gene is listed for this step.
12) trans-Oct-2-enoyl-[acp] <=> Octanoyl-[acp]. Reaction R04958 or R04959. No gene is listed for this step.
13) Octanoyl-[acp] + Malonyl-[acyl-carrier protein] => 3-Oxodecanoyl-[acp]. Octanoyl-[acp] + Malonyl-[acyl-carrier protein] <=> 3-Oxodecanoyl-[acp] + CO2 + Acyl-carrier protein (R04960, EC 2.3.1.86). Catalysed by fatty acid synthase subunit alpha, fungi type: CONPUDRAFT_71103.
14) 3-Oxodecanoyl-[acp] <=> (3R)-3-Hydroxydecanoyl-[acyl-carrier protein]. (3R)-3-Hydroxydecanoyl-[acyl-carrier protein] + NADP+ <=> 3-Oxodecanoyl-[acp] + NADPH (R04534, EC 1.1.1.100, 2.3.1.86). Catalysed by 3-oxoacyl-[acyl-carrier protein] reductase: CONPUDRAFT_140781; fatty acid synthase subunit alpha, fungi type: CONPUDRAFT_71103.
15) (3R)-3-Hydroxydecanoyl-[acyl-carrier protein] <=> trans-Dec-2-enoyl-[acp]. Reaction R04535. No gene is listed for this step.
16) trans-Dec-2-enoyl-[acp] <=> Decanoyl-[acp]. Reaction R04961 or R04962. No gene is listed for this step.
17) Decanoyl-[acp] + Malonyl-[acyl-carrier protein] => 3-Oxododecanoyl-[acp]. Decanoyl-[acp] + Malonyl-[acyl-carrier protein] <=> 3-Oxododecanoyl-[acp] + CO2 + Acyl-carrier protein (R04963, EC 2.3.1.86). Catalysed by fatty acid synthase subunit alpha, fungi type: CONPUDRAFT_71103.
18) 3-Oxododecanoyl-[acp] <=> (3R)-3-Hydroxydodecanoyl-[acyl-carrier protein]. (3R)-3-Hydroxydodecanoyl-[acyl-carrier protein] + NADP+ <=> 3-Oxododecanoyl-[acp] + NADPH + H+ (R04964, EC 1.1.1.100, 2.3.1.86). Catalysed by 3-oxoacyl-[acyl-carrier protein] reductase: CONPUDRAFT_140781; fatty acid synthase subunit alpha, fungi type: CONPUDRAFT_71103.
19) (3R)-3-Hydroxydodecanoyl-[acyl-carrier protein] <=> trans-Dodec-2-enoyl-[acp]. Reaction R04965. No gene is listed for this step.
20) trans-Dodec-2-enoyl-[acp] <=> Dodecanoyl-[acyl-carrier protein]. Reaction R04724 or R04725. No gene is listed for this step.
21) Dodecanoyl-[acyl-carrier protein] + Malonyl-[acyl-carrier protein] => 3-Oxotetradecanoyl-[acp]. Dodecanoyl-[acyl-carrier protein] + Malonyl-[acyl-carrier protein] <=> 3-Oxotetradecanoyl-[acp] + CO2 + Acyl-carrier protein (R04726, EC 2.3.1.86). Catalysed by fatty acid synthase subunit alpha, fungi type: CONPUDRAFT_71103.
22) 3-Oxotetradecanoyl-[acp] <=> (3R)-3-Hydroxytetradecanoyl-[acyl-carrier protein]. (3R)-3-Hydroxytetradecanoyl-[acyl-carrier protein] + NADP+ <=> 3-Oxotetradecanoyl-[acp] + NADPH + H+ (R04566, EC 1.1.1.100, 2.3.1.86). Catalysed by 3-oxoacyl-[acyl-carrier protein] reductase: CONPUDRAFT_140781; fatty acid synthase subunit alpha, fungi type: CONPUDRAFT_71103.
23) (3R)-3-Hydroxytetradecanoyl-[acyl-carrier protein] <=> trans-Tetradec-2-enoyl-[acp]. Reaction R04568. No gene is listed for this step.
24) trans-Tetradec-2-enoyl-[acp] <=> Tetradecanoyl-[acp]. Reaction R04966 or R04967. No gene is listed for this step.
25) Tetradecanoyl-[acp] + Malonyl-[acyl-carrier protein] => 3-Oxohexadecanoyl-[acp]. Tetradecanoyl-[acp] + Malonyl-[acyl-carrier protein] <=> 3-Oxohexadecanoyl-[acp] + CO2 + Acyl-carrier protein (R04968, EC 2.3.1.86). Catalysed by fatty acid synthase subunit alpha, fungi type: CONPUDRAFT_71103.
26) 3-Oxohexadecanoyl-[acp] <=> (3R)-3-Hydroxypalmitoyl-[acyl-carrier protein]. (3R)-3-Hydroxypalmitoyl-[acyl-carrier protein] + NADP+ <=> 3-Oxohexadecanoyl-[acp] + NADPH + H+ (R04543, EC 1.1.1.100, 2.3.1.86). Catalysed by 3-oxoacyl-[acyl-carrier protein] reductase: CONPUDRAFT_140781; fatty acid synthase subunit alpha, fungi type: CONPUDRAFT_71103.
27) (3R)-3-Hydroxypalmitoyl-[acyl-carrier protein] <=> trans-Hexadec-2-enoyl-[acp]. Reaction R04544. No gene is listed for this step.
28) trans-Hexadec-2-enoyl-[acp] <=> Hexadecanoyl-[acp]. Reaction R04969 or R04970. No gene is listed for this step.

[Further reactions]
- Acetyl-CoA <=> Malonyl-CoA. ATP + Acetyl-CoA + HCO3- <=> ADP + Orthophosphate + Malonyl-CoA (R00742, EC 6.4.1.2). Catalysed by acetyl-CoA carboxylase / biotin carboxylase 1: CONPUDRAFT_83548.
- Hexadecanoic acid => Palmitoyl-CoA. ATP + Hexadecanoic acid + CoA <=> AMP + Palmitoyl-CoA + Diphosphate (R01280, EC 6.2.1.3). Catalysed by long-chain-fatty-acid---CoA ligase: CONPUDRAFT_84730, CONPUDRAFT_135048, CONPUDRAFT_118264.
- 3-Oxoacyl-[acyl-carrier protein] <=> (3R)-3-Hydroxyacyl-[acyl-carrier protein]. (3R)-3-Hydroxyacyl-[acyl-carrier protein] + NADP+ <=> 3-Oxoacyl-[acyl-carrier protein] + NADPH + H+ (R02767, EC 1.1.1.100). Catalysed by 3-oxoacyl-[acyl-carrier protein] reductase: CONPUDRAFT_140781.
- 3-Oxostearoyl-[acp] <=> (3R)-3-Hydroxyoctadecanoyl-[acyl-carrier protein]. 3-Oxostearoyl-[acp] + NADPH + H+ <=> (3R)-3-Hydroxyoctadecanoyl-[acyl-carrier protein] + NADP+ (R07763, EC 1.1.1.100). Catalysed by 3-oxoacyl-[acyl-carrier protein] reductase: CONPUDRAFT_140781.
- Long-chain fatty acid => Long-chain acyl-CoA. ATP + Long-chain fatty acid + CoA <=> AMP + Diphosphate + Long-chain acyl-CoA (R00390, EC 6.2.1.3). Catalysed by long-chain-fatty-acid---CoA ligase: CONPUDRAFT_84730, CONPUDRAFT_135048, CONPUDRAFT_118264.
- Malonyl-CoA + Acetyl-CoA => Long-chain acyl-CoA. Acetyl-CoA + n Malonyl-CoA + 2n NADPH + 4n H+ <=> Long-chain acyl-CoA + n CoA + n CO2 + 2n NADP+ + n H2O (R05190, EC 2.3.1.86). Catalysed by fatty acid synthase subunit alpha, fungi type: CONPUDRAFT_71103.

[Other genes on the map]
- CONPUDRAFT_78924: acyl carrier protein [K03955]

This pathway is Fatty acid biosynthesis - Coniophora puteana.
KEGG pathway cput00061
Class: Metabolism > Lipid metabolism

[Modules complete in this genome]
- beta-Oxidation, acyl-CoA synthesis (M00086)
- Fatty acid biosynthesis, elongation (M00083)
